Cyanoamino acid metabolism - Alloactinosynnema sp. L-07
KEGG pathway alo00460
Organism: Alloactinosynnema sp. L-07 (Prokaryotes > Bacteria > Actinomycetota > Alloactinosynnema)
The steps and any description are KEGG's general ones. This genome's genes are matched to them by orthology.
Class: Metabolism > Metabolism of other amino acids

Reactions
L-Asparagine => L-Aspartate. L-Asparagine + H2O <=> L-Aspartate + Ammonia (R00485, EC 3.5.1.1). Catalysed by L-asparaginase: CRK58039, CRK58675.
3-Cyano-L-alanine => gamma-Glutamyl-beta-cyanoalanine. 3-Cyano-L-alanine + L-Glutamate <=> gamma-Glutamyl-beta-cyanoalanine + H2O (R03970, EC 2.3.2.2). Catalysed by gamma-glutamyltranspeptidase / glutathione hydrolase: CRK58104, CRK59121.
3-Aminopropiononitrile => gamma-Glutamyl-beta-aminopropiononitrile. 3-Aminopropiononitrile + L-Glutamate <=> gamma-Glutamyl-beta-aminopropiononitrile + H2O (R03971, EC 2.3.2.2). Catalysed by gamma-glutamyltranspeptidase / glutathione hydrolase: CRK58104, CRK59121.
Dhurrin => (S)-4-Hydroxymandelonitrile. Dhurrin + H2O <=> (S)-4-Hydroxymandelonitrile + beta-D-Glucose (R10035, EC 3.2.1.21). Catalysed by beta-glucosidase: CRK57952, CRK58815.
Glycine <=> L-Serine. 5,10-Methylenetetrahydrofolate + Glycine + H2O <=> Tetrahydrofolate + L-Serine (R00945, EC 2.1.2.1). Catalysed by glycine hydroxymethyltransferase: CRK58316, CRK59144, CRK61122.
Prunasin => Mandelonitrile. Prunasin + H2O <=> Mandelonitrile + D-Glucose (R02558, EC 3.2.1.21). Catalysed by beta-glucosidase: CRK57952, CRK58815.
Amygdalin => Prunasin. Prunasin + D-Glucose <=> Amygdalin + H2O (R02985, EC 3.2.1.21). Catalysed by beta-glucosidase: CRK57952, CRK58815.
Lotaustralin => (2R)-2-Hydroxy-2-methylbutanenitrile. Lotaustralin + H2O <=> (2R)-2-Hydroxy-2-methylbutanenitrile + beta-D-Glucose (R10039, EC 3.2.1.21). Catalysed by beta-glucosidase: CRK57952, CRK58815.
Linamarin => Acetone cyanohydrin. Linamarin + H2O <=> Acetone cyanohydrin + beta-D-Glucose (R10040, EC 3.2.1.21). Catalysed by beta-glucosidase: CRK57952, CRK58815.
